# Mismatch repair - Enterobacteriaceae endosymbiont of Plateumaris pusilla
KEGG pathway eep03430
Organism: Enterobacteriaceae endosymbiont of Plateumaris pusilla (Prokaryotes > Bacteria > Enterobacteria > unclassified Enterobacteriaceae)
The steps and any description are KEGG's general ones. This genome's genes are matched to them by orthology.
Class: Genetic Information Processing > Replication and repair

[Genes]
* mutS (GJT83_00710): DNA mismatch repair protein MutS [K03555]
* mutL (GJT83_00930): DNA mismatch repair endonuclease MutL [K03572]
* GJT83_02240: hypothetical protein [K03573]
* GJT83_01075: AAA family ATPase [K03657; EC 5.6.2.4]
* sbcB (GJT83_01950): exodeoxyribonuclease I [K01141; EC 3.1.11.1]
* ssb (GJT83_00145): single-stranded DNA-binding protein [K03111]
* dnaE (GJT83_01190): DNA polymerase III subunit alpha [K02337; EC 2.7.7.7]
* GJT83_02345: DNA polymerase III subunit beta [K02338; EC 2.7.7.7]
* dnaX (GJT83_01820): DNA polymerase III subunit gamma/tau [K02343; EC 2.7.7.7]
* holA (GJT83_01590): DNA polymerase III subunit delta [K02340; EC 2.7.7.7]
* GJT83_00460: hypothetical protein [K02341; EC 2.7.7.7]
* dnaQ (GJT83_00670): DNA polymerase III subunit epsilon [K02342; EC 2.7.7.7]
* ligA (GJT83_00205): NAD-dependent DNA ligase LigA [K01972; EC 6.5.1.2]
